Organism: Salvia bowleyana
Source: MapMan bin assignment (PLAZA 5.0)

Genes assigned to this bin (1):
- SalBow4G0602

MapMan bin: Cell wall organisation > cutin and suberin > cuticular lipid formation > acyl-reduction pathway > wax ester synthase and diacylglycerol acyltransferase
Identifier: 21.9.1.6.2
Parent bin: Cell wall organisation > cutin and suberin > cuticular lipid formation > acyl-reduction pathway
